KDO(2)-lipid A biosynthesis in Thauera propionica

Class: Glycolipid biosynthesis. Proteins placed by automatic annotation (unreviewed entries).

Other members. Genes: acpP (CGK74_08575, A0A235F077)
